# Cc01_g13250 targets

Organism: Coffea canephora
Source: PlantRegMap
Method: promoter scan with the factor's binding motif, no further support

Genes with the motif in their promoter (159):
Cc02_g15400, Cc03_g10320, Cc03_g03010, Cc10_g10980, Cc06_g04700, Cc05_g11650, Cc07_g18900, Cc10_g08860, Cc00_g31670, Cc11_g12630, Cc06_g17930, Cc08_g08620, Cc10_g01000, Cc00_g11670, Cc08_g11000, Cc01_g13850, Cc04_g08430, Cc04_g10870, Cc02_g36540, Cc10_g01060, Cc00_g06120, Cc07_g13720, Cc04_g15230, Cc05_g09420, Cc06_g11260,
Cc04_g03660, Cc07_g21230, Cc04_g05140, Cc08_g00480, Cc05_g16340, Cc00_g02690, Cc02_g37180, Cc11_g09160, Cc02_g24940, Cc00_g20220, Cc07_g08110, Cc10_g06550, Cc07_g02320, Cc01_g17220, Cc08_g09820, Cc00_g02560, Cc03_g04490, Cc11_g01730, Cc04_g03760, Cc07_g15970, Cc04_g11290, Cc02_g04710, Cc02_g00270, Cc07_g20810, Cc00_g30000,
Cc08_g13480, Cc02_g24400, Cc03_g03430, Cc06_g06620, Cc03_g08560, Cc02_g36050, Cc02_g02050, Cc09_g06900, Cc02_g16460, Cc08_g09210, Cc06_g19060, Cc07_g11220, Cc02_g38780, Cc07_g20260, Cc10_g07280, Cc07_g18910, Cc09_g06350, Cc04_g10600, Cc07_g19480, Cc02_g32560, Cc00_g33630, Cc04_g00740, Cc06_g00950, Cc11_g06030, Cc11_g16550,
Cc02_g16650, Cc00_g28260, Cc03_g04330, Cc08_g13360, Cc00_g15320, Cc02_g32520, Cc02_g30020, Cc06_g05450, Cc11_g04850, Cc02_g23620, Cc02_g08800, Cc09_g01220, Cc07_g00540, Cc10_g03960, Cc04_g05270, Cc00_g34800, Cc03_g15460, Cc03_g10800, Cc07_g00390, Cc05_g02750, Cc02_g29890, Cc06_g04520, Cc08_g13240, Cc05_g02760, Cc00_g26530,
Cc01_g14360, Cc01_g21160, Cc05_g06630, Cc06_g21850, Cc04_g16000, Cc00_g33890, Cc03_g15540, Cc05_g14400, Cc04_g02050, Cc02_g07570, Cc07_g08030, Cc02_g29270, Cc03_g07580, Cc07_g05520, Cc03_g16160, Cc02_g06970, Cc02_g05560, Cc04_g03820, Cc01_g03250, Cc05_g14780, Cc07_g01080, Cc00_g12140, Cc01_g13060, Cc01_g18540, Cc06_g14290,
Cc02_g35620, Cc03_g01960, Cc03_g00850, Cc01_g17110, Cc09_g10450, Cc01_g13010, Cc10_g00100, Cc04_g10170, Cc06_g01190, Cc05_g06390, Cc07_g12280, Cc01_g00470, Cc11_g02320, Cc04_g01210, Cc08_g13800, Cc00_g04590, Cc10_g14750, Cc09_g05650, Cc00_g01640, Cc06_g04850, Cc02_g02040, Cc05_g13690, Cc10_g02600, Cc04_g02410, Cc05_g06220,
Cc09_g03710, Cc02_g11020, Cc07_g04580, Cc01_g13640, Cc05_g07920, Cc10_g07610, Cc03_g02640, Cc01_g09610, Cc10_g15180
